Organism: Larkinella punicea. Proteins placed by automatic annotation (unreviewed entries).

Sub-pathway: iminoaspartate from L-aspartate (oxidase route)
Step 1 of 1: L-aspartate oxidase (EC 1.4.3.16). Genes: nadB (DUE52_22445, A0A368JI07)
  L-aspartate + O2 = iminosuccinate + H2O2 [RHEA:25876]

Sub-pathway: quinolinate from L-kynurenine
Step 2 of 3: kynureninase (EC 3.7.1.3). Genes: kynU (DUE52_10375, A0A368JQ86)
  L-kynurenine + H2O = anthranilate + L-alanine + H(+) [RHEA:16813]
  3-hydroxy-L-kynurenine + H2O = 3-hydroxyanthranilate + L-alanine + H(+) [RHEA:25143]

Sub-pathway: quinolinate from iminoaspartate
Step 1 of 1: quinolinate synthase (EC 2.5.1.72). Genes: nadA (DUE52_22430, A0A368JKV4)
  iminosuccinate + dihydroxyacetone phosphate = quinolinate + phosphate + 2 H2O + H(+) [RHEA:25888]

Sub-pathway: nicotinate D-ribonucleotide from quinolinate
Step 1 of 1: nicotinate-nucleotide diphosphorylase (carboxylating) (EC 2.4.2.19). Genes: nadC (DUE52_22415, A0A368JMB2)
  nicotinate beta-D-ribonucleotide + CO2 + diphosphate = quinolinate + 5-phospho-alpha-D-ribose 1-diphosphate + 2 H(+) [RHEA:12733]

Sub-pathway: deamido-NAD(+) from nicotinate D-ribonucleotide
Step 1 of 1: nicotinate-nucleotide adenylyltransferase (EC 2.7.7.18). Genes: nadD (DUE52_03285, A0A368JXC5)
  nicotinate beta-D-ribonucleotide + ATP + H(+) = deamido-NAD(+) + diphosphate [RHEA:22860]

Sub-pathway: NAD(+) from deamido-NAD(+) (L-Gln route)
Step 1 of 1: NAD(+) synthase (glutamine-hydrolyzing) (EC 6.3.5.1). Genes: nadE (DUE52_23540, A0A368JKF5), nadE (DUE52_11450, A0A368JP68)
  deamido-NAD(+) + L-glutamine + ATP + H2O = L-glutamate + AMP + diphosphate + NAD(+) + H(+) [RHEA:24384]

Pathway: NAD(+) biosynthesis (cofactor biosynthesis) in Larkinella punicea.
